A KEGG organism pathway
Organism: Hippoglossus hippoglossus (Atlantic halibut) (Eukaryotes > Animals > Fishes > other Teleostei)
Genes are placed on KEGG's reference pathway by orthology. The organism may not use every step.

Reaction sequence 1 (genes listed for only part of it):
1) [Protein]-L-serine + UDP-N-acetyl-D-galactosamine => Tn antigen. UDP-N-acetyl-D-galactosamine + [Protein]-L-serine <=> UDP + Tn antigen (R05907, EC 2.4.1.41). Catalysed by polypeptide N-acetylgalactosaminyltransferase: galnt11 (117753904), galnt3 (117754748), galnt13 (117754823), 117755023, galnt16 (117756418), 117757183, 117757184, galnt2 (117757632), galnt14 (117758792), galnt18b (117759268), galnt18a (117762968), 117763070, galnt6 (117764770), galnt9 (117768170), galnt12 (117770357), galnt4 (117770358), 117770853, galnt17 (117772377), galnt7 (117773276), 117774365, 117774527, galnt1 (117776190).
2) Tn antigen => Thomsen-Friedenreich antigen. UDP-D-galactose + Tn antigen <=> UDP + Thomsen-Friedenreich antigen (R05908, EC 2.4.1.122). Catalysed by glycoprotein-N-acetylgalactosamine 3-beta-galactosyltransferase: c1galt1lb (117761302), c1galt1la (117765025), c1galt1a (117771128); C1GALT1-specific chaperone 1: c1galt1c1 (117769219).
3) Thomsen-Friedenreich antigen => (Gal)1 (GalNAc)1 (GlcNAc)1 (Ser/Thr)1. UDP-N-acetyl-D-glucosamine + Thomsen-Friedenreich antigen <=> UDP + G00025 (R05912, EC 2.4.1.102). Catalysed by beta-1,3-galactosyl-O-glycosyl-glycoprotein beta-1,6-N-acetylglucosaminyltransferase: 117768421, 117768422; N-acetylglucosaminyltransferase 3, mucin type: gcnt3 (117762825); beta-1,6-N-acetylglucosaminyltransferase 4: 117771488.
4) From the product of step 1: Tn antigen => (GalNAc)1 (GlcNAc)1 (Ser/Thr)1. Reaction R05909. No gene is listed for this step.
5) (GalNAc)1 (GlcNAc)1 (Ser/Thr)1 => (GalNAc)1 (GlcNAc)2 (Ser/Thr)1. UDP-N-acetyl-D-glucosamine + G00028 <=> UDP + G00029 (R05915, EC 2.4.1.148). Catalysed by N-acetylglucosaminyltransferase 3, mucin type: gcnt3.
6) From the product of step 1: Tn antigen => (GalNAc)1 (GlcNAc)1 (Ser/Thr)1. UDP-N-acetyl-D-glucosamine + Tn antigen <=> UDP + G00031 (R05910, EC 2.4.1.102). Catalysed by beta-1,3-galactosyl-O-glycosyl-glycoprotein beta-1,6-N-acetylglucosaminyltransferase: 117768421, 117768422.

Further reactions:
- Tn antigen => Sialyl-Tn antigen. CMP-N-acetylneuraminate + Tn antigen <=> CMP + Sialyl-Tn antigen (R05911, EC 2.4.3.3). Catalysed by alpha-N-acetylgalactosaminide alpha-2,6-sialyltransferase (sialyltransferase 7A): 117753398.
- Thomsen-Friedenreich antigen => Sialyl T antigen. CMP-N-acetylneuraminate + Thomsen-Friedenreich antigen <=> CMP + Sialyl T antigen (R05913, EC 2.4.3.4). Catalysed by beta-galactoside alpha-2,3-sialyltransferase (sialyltransferase 4A): 117770782; beta-galactoside alpha-2,3-sialyltransferase (sialyltransferase 4B): st3gal2 (117762718).
- Sialyl T antigen => (Gal)1 (GalNAc)1 (Neu5Ac)2 (Ser/Thr)1. CMP-N-acetylneuraminate + Sialyl T antigen <=> CMP + G00027 (R05914, EC 2.4.3.3, 2.4.3.7). Catalysed by N-acetylgalactosaminide alpha-2,6-sialyltransferase (sialyltransferase 7C): st6galnac3 (117778820); N-acetylgalactosaminide alpha-2,6-sialyltransferase (sialyltransferase 7D): st6galnac4 (117771556); alpha-N-acetylgalactosaminide alpha-2,6-sialyltransferase (sialyltransferase 7A): 117753398; alpha-N-acetylgalactosaminide alpha-2,6-sialyltransferase (sialyltransferase 7B): st6galnac (117752651).
- Thomsen-Friedenreich antigen => (Gal)1 (GalNAc)1 (Neu5Ac)1 (Ser/Thr)1. CMP-N-acetylneuraminate + Thomsen-Friedenreich antigen <=> CMP + G10794 (R12704, EC 2.4.3.3). Catalysed by alpha-N-acetylgalactosaminide alpha-2,6-sialyltransferase (sialyltransferase 7A): 117753398; alpha-N-acetylgalactosaminide alpha-2,6-sialyltransferase (sialyltransferase 7B): st6galnac.
- Thomsen-Friedenreich antigen => (Gal)1 (GalNAc)1 (GlcNAc)1 (Ser/Thr)1. UDP-N-acetyl-D-glucosamine + Thomsen-Friedenreich antigen <=> UDP + G13153 (R12705). Catalysed by beta-1,3-N-acetylglucosaminyltransferase 3: 117760258, 117760259, 117760260, 117760575, 117760577.
- (GalNAc)1 (GlcNAc)1 (Ser/Thr)1 => (Gal)1 (GalNAc)1 (GlcNAc)1 (Ser/Thr)1. UDP-D-galactose + G00031 <=> UDP + G00032 (R07628, EC 2.4.1.-). Catalysed by beta-1,4-galactosyltransferase 5: b4galt5 (117765102).

Name of this pathway: Mucin type O-glycan biosynthesis - Hippoglossus hippoglossus (Atlantic halibut)
KEGG pathway hhip00512
Class: Metabolism > Glycan biosynthesis and metabolism
